Organism: Pseudacidovorax intermedius. Proteins placed by automatic annotation (unreviewed entries).

Sub-pathway: IMP from 5-formamido-1-(5-phospho-D-ribosyl)imidazole-4-carboxamide
Step 1 of 1: IMP cyclohydrolase (EC 3.5.4.10); phosphoribosylaminoimidazolecarboxamide formyltransferase (EC 2.1.2.3). Genes: purH (NS331_07265, A0A147H0J5), purH (DFR41_102239, A0A370FN11)
  IMP + H2O = 5-formamido-1-(5-phospho-D-ribosyl)imidazole-4-carboxamide [RHEA:18445]
  (6R)-10-formyltetrahydrofolate + 5-amino-1-(5-phospho-beta-D-ribosyl)imidazole-4-carboxamide = 5-formamido-1-(5-phospho-D-ribosyl)imidazole-4-carboxamide + (6S)-5,6,7,8-tetrahydrofolate [RHEA:22192]

Sub-pathway: N(1)-(5-phospho-D-ribosyl)glycinamide from 5-phospho-alpha-D-ribose 1-diphosphate
Step 1 of 2: amidophosphoribosyltransferase (EC 2.4.2.14). Genes: purF (NS331_22910, A0A147GM66), purF (DFR41_102525, A0A370FKE7)
  5-phospho-beta-D-ribosylamine + L-glutamate + diphosphate = 5-phospho-alpha-D-ribose 1-diphosphate + L-glutamine + H2O [RHEA:14905]
Step 2 of 2: phosphoribosylamine--glycine ligase (EC 6.3.4.13). Genes: purD (NS331_04335, A0A147H874), purD (DFR41_11597, A0A370F5T2)
  5-phospho-beta-D-ribosylamine + glycine + ATP = N(1)-(5-phospho-beta-D-ribosyl)glycinamide + ADP + phosphate + H(+) [RHEA:17453]

Sub-pathway: N(2)-formyl-N(1)-(5-phospho-D-ribosyl)glycinamide from N(1)-(5-phospho-D-ribosyl)glycinamide (10-formyl THF route)
Step 1 of 1: phosphoribosylglycinamide formyltransferase 1 (EC 2.1.2.2). Genes: purN (NS331_11790, A0A147GW24), purN (DFR41_102437, A0A370FL22)
  N(1)-(5-phospho-beta-D-ribosyl)glycinamide + (6R)-10-formyltetrahydrofolate = N(2)-formyl-N(1)-(5-phospho-beta-D-ribosyl)glycinamide + (6S)-5,6,7,8-tetrahydrofolate + H(+) [RHEA:15053]

Sub-pathway: N(2)-formyl-N(1)-(5-phospho-D-ribosyl)glycinamide from N(1)-(5-phospho-D-ribosyl)glycinamide (formate route)
Step 1 of 1: phosphoribosylglycinamide formyltransferase 2 (EC 6.3.1.21). Genes: purT (NS331_17855, A0A147GQA1), purT (DFR41_101435, A0A370FQN9)
  N(1)-(5-phospho-beta-D-ribosyl)glycinamide + formate + ATP = N(2)-formyl-N(1)-(5-phospho-beta-D-ribosyl)glycinamide + ADP + phosphate + H(+) [RHEA:24829]

Sub-pathway: 5-amino-1-(5-phospho-D-ribosyl)imidazole from N(2)-formyl-N(1)-(5-phospho-D-ribosyl)glycinamide
Step 1 of 2: phosphoribosylformylglycinamidine synthase (EC 6.3.5.3). Genes: purL (DFR41_110177, A0A370FC31)
  N(2)-formyl-N(1)-(5-phospho-beta-D-ribosyl)glycinamide + L-glutamine + ATP + H2O = 2-formamido-N(1)-(5-O-phospho-beta-D-ribosyl)acetamidine + L-glutamate + ADP + phosphate + H(+) [RHEA:17129]
Step 2 of 2: phosphoribosylformylglycinamidine cyclo-ligase (EC 6.3.3.1). Genes: purM (NS331_00385, A0A147HCH4), purM (DFR41_10338, A0A370FIT8)
  2-formamido-N(1)-(5-O-phospho-beta-D-ribosyl)acetamidine + ATP = 5-amino-1-(5-phospho-beta-D-ribosyl)imidazole + ADP + phosphate + H(+) [RHEA:23032]

Sub-pathway: 5-amino-1-(5-phospho-D-ribosyl)imidazole-4-carboxylate from 5-amino-1-(5-phospho-D-ribosyl)imidazole (N5-CAIR route)
Step 1 of 2: 5-(carboxyamino)imidazole ribonucleotide synthase (EC 6.3.4.18). Genes: purK (NS331_20615, A0A147GP56), purK (DFR41_101995, A0A370FSB0)
  5-amino-1-(5-phospho-beta-D-ribosyl)imidazole + hydrogencarbonate + ATP = 5-carboxyamino-1-(5-phospho-D-ribosyl)imidazole + ADP + phosphate + 2 H(+) [RHEA:19317]
Step 2 of 2: 5-(carboxyamino)imidazole ribonucleotide mutase (EC 5.4.99.18). Genes: purE (NS331_20620, A0A147GNU1), purE (DFR41_101996, A0A370FNX5)
  5-carboxyamino-1-(5-phospho-D-ribosyl)imidazole + H(+) = 5-amino-1-(5-phospho-D-ribosyl)imidazole-4-carboxylate [RHEA:13193]

Sub-pathway: 5-amino-1-(5-phospho-D-ribosyl)imidazole-4-carboxamide from 5-amino-1-(5-phospho-D-ribosyl)imidazole-4-carboxylate
Step 1 of 2: phosphoribosylaminoimidazolesuccinocarboxamide synthase (EC 6.3.2.6). Genes: purC (NS331_16410, A0A147GR62), purC (DFR41_101617, A0A370FPR8)
  5-amino-1-(5-phospho-D-ribosyl)imidazole-4-carboxylate + L-aspartate + ATP = (2S)-2-[5-amino-1-(5-phospho-beta-D-ribosyl)imidazole-4-carboxamido]succinate + ADP + phosphate + 2 H(+) [RHEA:22628]
Step 2 of 2: adenylosuccinate lyase (EC 4.3.2.2). Genes: NS331_15635 (A0A147GRB9)
  N(6)-(1,2-dicarboxyethyl)-AMP = fumarate + AMP [RHEA:16853]
  (2S)-2-[5-amino-1-(5-phospho-beta-D-ribosyl)imidazole-4-carboxamido]succinate = 5-amino-1-(5-phospho-beta-D-ribosyl)imidazole-4-carboxamide + fumarate [RHEA:23920]
Step 2 of 2: adenylosuccinate lyase (EC 4.3.2.2). Genes: DFR41_101682 (A0A370FMJ0)
  (2S)-2-[5-amino-1-(5-phospho-beta-D-ribosyl)imidazole-4-carboxamido]succinate = 5-amino-1-(5-phospho-beta-D-ribosyl)imidazole-4-carboxamide + fumarate [RHEA:23920]
  N(6)-(1,2-dicarboxyethyl)-AMP = fumarate + AMP [RHEA:16853]

Sub-pathway: formate from 10-formyl-5,6,7,8-tetrahydrofolate
Step 1 of 1: formyltetrahydrofolate deformylase (EC 3.5.1.10). Genes: purU (NS331_02810, A0A147HBB4), purU (DFR41_101259, A0A370FNP1)
  (6R)-10-formyltetrahydrofolate + H2O = (6S)-5,6,7,8-tetrahydrofolate + formate + H(+) [RHEA:19833]

Pathway: IMP biosynthesis via de novo pathway (purine metabolism) in Pseudacidovorax intermedius.
